Coenzyme A biosynthesis in Campylobacter showae RM3277

Class: Cofactor biosynthesis. Proteins placed by automatic annotation (unreviewed entries).

Sub-pathway: CoA from (R)-pantothenate
Step 1 of 5: pantothenate kinase (EC 2.7.1.33). Genes: coaX (CAMSH0001_2172, C6RFR0)
  (R)-pantothenate + ATP = (R)-4'-phosphopantothenate + ADP + H(+) [RHEA:16373]
Step 3 of 5: phosphopantothenoylcysteine decarboxylase (EC 4.1.1.36); phosphopantothenate--cysteine ligase (CTP) (EC 6.3.2.5). Genes: coaBC (CAMSH0001_0482, C6RFH7)
  N-[(R)-4-phosphopantothenoyl]-L-cysteine + H(+) = (R)-4'-phosphopantetheine + CO2 [RHEA:16793]
  (R)-4'-phosphopantothenate + L-cysteine + CTP = N-[(R)-4-phosphopantothenoyl]-L-cysteine + CMP + diphosphate + H(+) [RHEA:19397]
Step 4 of 5: pantetheine-phosphate adenylyltransferase (EC 2.7.7.3). Genes: coaD (CAMSH0001_0329, C6RF24)
  (R)-4'-phosphopantetheine + ATP + H(+) = 3'-dephospho-CoA + diphosphate [RHEA:19801]
Step 5 of 5: dephospho-CoA kinase (EC 2.7.1.24). Genes: coaE (CAMSH0001_0188, C6RJ86)
  3'-dephospho-CoA + ATP = ADP + CoA + H(+) [RHEA:18245]
